One subsystem of AGORA2 Dysgonomonas gadei ATCC BAA 286, a genome-scale metabolic model of Dysgonomonas gadei ATCC BAA 286, version 2.01: 228 reactions.

1. (S)-propane-1,2-diol diffusion extracellular to periplasm
   (S)-propane-1,2-diol [extracellular space] <-> (S)-propane-1,2-diol [periplasm]

2. S-Propane-1,2-diol facilitated transport, periplasmatic
   (S)-propane-1,2-diol [periplasm] <-> (S)-propane-1,2-diol [cytosol]

3. 2-Demethylmenaquinone 8 diffusion extracellular to periplasm
   2-Demethylmenaquinone 8 [extracellular space] <-> 2-Demethylmenaquinone 8 [periplasm]

4. 2-Demethylmenaquinone 8 uptake via ABC transporter, periplasmatic
   2-Demethylmenaquinone 8 [periplasm] + ATP [cytosol] + Water [cytosol] -> 2-Demethylmenaquinone 8 [cytosol] + ADP [cytosol] + proton [cytosol] + hydrogenphosphate [cytosol]

5. L-dopa diffusion extracellular to periplasm
   L-dopa [extracellular space] <-> L-dopa [periplasm]

6. L-Dopa transport in via proton symport, periplasmatic
   L-dopa [periplasm] + proton [periplasm] -> L-dopa [cytosol] + proton [cytosol]

7. 4-Aminobenzoate diffusion extracellular to periplasm
   4-Aminobenzoate [extracellular space] <-> 4-Aminobenzoate [periplasm]

8. 4-aminobenzoic acid transport via proton symport, periplasmatic
   4-Aminobenzoate [periplasm] + proton [periplasm] -> 4-Aminobenzoate [cytosol] + proton [cytosol]

9. 5-hydroxy-L-tryptophan diffusion extracellular to periplasm
   5-hydroxy-L-tryptophan [extracellular space] <-> 5-hydroxy-L-tryptophan [periplasm]

10. L-Dopa transport in via proton symport, periplasmatic
   5-hydroxy-L-tryptophan [periplasm] + proton [periplasm] -> 5-hydroxy-L-tryptophan [cytosol] + proton [cytosol]

11. acetate diffusion extracellular to periplasm
   Acetate [extracellular space] <-> Acetate [periplasm]

12. acetate transporter, periplasmatic
   Acetate [periplasm] <-> Acetate [cytosol]

13. Adenosine diffusion extracellular to periplasm
   Adenosine [extracellular space] <-> Adenosine [periplasm]

14. Adenosine Transport Cnt3, periplasmatic
   Adenosine [periplasm] + proton [periplasm] <-> Adenosine [cytosol] + proton [cytosol]

15. Adenosylcobalamin diffusion extracellular to periplasm
   Adenosylcobalamin [extracellular space] <-> Adenosylcobalamin [periplasm]

16. Adenosylcobalamin transport via ABC system, periplasmatic
   Adenosylcobalamin [periplasm] + ATP [cytosol] + Water [cytosol] -> Adenosylcobalamin [cytosol] + ADP [cytosol] + proton [cytosol] + hydrogenphosphate [cytosol]

17. Arabinotriose diffusion extracellular to periplasm
   Arabinotriose [extracellular space] <-> Arabinotriose [periplasm]

18. L-arabinose diffusion extracellular to periplasm
   L-arabinose [extracellular space] <-> L-arabinose [periplasm]

19. L-arabinose transport via ABC system, periplasmatic, EC 3.6.3.17
   L-arabinose [periplasm] + ATP [cytosol] + Water [cytosol] -> ADP [cytosol] + L-arabinose [cytosol] + proton [cytosol] + hydrogenphosphate [cytosol]

20. Brivudine diffusion extracellular to periplasm
   Brivudine [extracellular space] <-> Brivudine [periplasm]

21. Brivudine transport in via proton symport, periplasmatic
   Brivudine [periplasm] + proton [periplasm] -> Brivudine [cytosol] + proton [cytosol]

22. (E)-5-(2-Bromovinyl)Uracil export, periplasmatic
   (E)-5-(2-Bromovinyl)Uracil [cytosol] -> (E)-5-(2-Bromovinyl)Uracil [periplasm]

23. (E)-5-(2-Bromovinyl)Uracil diffusion extracellular to periplasm
   (E)-5-(2-Bromovinyl)Uracil [extracellular space] <-> (E)-5-(2-Bromovinyl)Uracil [periplasm]

24. chenodeoxycholate diffusion extracellular to periplasm
   chenodeoxycholate [extracellular space] <-> chenodeoxycholate [periplasm]

25. calcium(2+) diffusion extracellular to periplasm, EC 3.6.3.8
   calcium(2+) [extracellular space] <-> calcium(2+) [periplasm]

26. Calcium transport via proton antiport, irreversible, periplasmatic
   calcium(2+) [periplasm] + proton [cytosol] -> calcium(2+) [cytosol] + proton [periplasm]

27. Cob(I)alamin diffusion extracellular to periplasm
   Cob(I)alamin [extracellular space] <-> Cob(I)alamin [periplasm]

28. Cob(1)alamin transport via ABC system, periplasmatic, EC 3.6.3.33
   ATP [cytosol] + Cob(I)alamin [periplasm] + Water [cytosol] -> ADP [cytosol] + Cob(I)alamin [cytosol] + proton [cytosol] + hydrogenphosphate [cytosol]

29. Cob(II)alamin diffusion extracellular to periplasm
   Cob(II)alamin [extracellular space] <-> Cob(II)alamin [periplasm]

30. Cob(II)alamin transport via ABC system, periplasmatic
   ATP [cytosol] + Cob(II)alamin [periplasm] + Water [cytosol] -> ADP [cytosol] + Cob(II)alamin [cytosol] + proton [cytosol] + hydrogenphosphate [cytosol]

31. cadmium transport out via ABC system, periplasmatic
   ATP [cytosol] + Cadmium [cytosol] + Water [cytosol] -> ADP [cytosol] + Cadmium [periplasm] + proton [cytosol] + hydrogenphosphate [cytosol]

32. cadmium transport out via antiport, reversible, periplasmatic
   Cadmium [cytosol] + proton [periplasm] + potassium [periplasm] <-> Cadmium [periplasm] + proton [cytosol] + potassium [cytosol]

33. Cadmium diffusion extracellular to periplasm
   Cadmium [extracellular space] <-> Cadmium [periplasm]

34. potassium transport via uniport reversible (facilitated diffusion), periplasmatic
   potassium [periplasm] <-> potassium [cytosol]

35. potassium proton antiporter irreversible, periplasmatic
   proton [periplasm] + potassium [cytosol] -> proton [cytosol] + potassium [periplasm]

36. potassium diffusion extracellular to periplasm
   potassium [extracellular space] <-> potassium [periplasm]

37. ZN2t4, periplasmatic
   proton [periplasm] + potassium [periplasm] + Zinc [cytosol] <-> proton [cytosol] + potassium [cytosol] + Zinc [periplasm]

38. Zinc diffusion extracellular to periplasm
   Zinc [extracellular space] <-> Zinc [periplasm]

39. zinc transport via ABC system, periplasmatic, EC 3.6.3.5
   ATP [cytosol] + Water [cytosol] + Zinc [periplasm] -> ADP [cytosol] + proton [cytosol] + hydrogenphosphate [cytosol] + Zinc [cytosol]

40. cellobiose diffusion extracellular to periplasm
   cellobiose [extracellular space] <-> cellobiose [periplasm]

41. Cellobiose transport via ATP transporter, periplasmatic
   ATP [cytosol] + cellobiose [periplasm] + Water [cytosol] -> ADP [cytosol] + cellobiose [cytosol] + proton [cytosol] + hydrogenphosphate [cytosol]

42. L-cysteinylglycine diffusion extracellular to periplasm
   L-cysteinylglycine [extracellular space] <-> L-cysteinylglycine [periplasm]

43. Cys-Gly Transport in via Proton Symport, periplasmatic
   L-cysteinylglycine [periplasm] + 2 proton [periplasm] -> L-cysteinylglycine [cytosol] + 2 proton [cytosol]

44. Cholate diffusion extracellular to periplasm
   Cholate [extracellular space] <-> Cholate [periplasm]

45. Choline diffusion extracellular to periplasm
   Choline [extracellular space] <-> Choline [periplasm]

46. choline transport via proton symport, reversible, periplasmatic
   Choline [periplasm] + proton [periplasm] <-> Choline [cytosol] + proton [cytosol]

47. Chloride diffusion extracellular to periplasm
   Chloride [extracellular space] <-> Chloride [periplasm]

48. Major Facilitator(MFS) TCDB:2.A.1.14.6, periplasmatic
   Chloride [periplasm] <-> Chloride [cytosol]

49. carbon dioxide diffusion extracellular to periplasm
   Carbon dioxide [extracellular space] <-> Carbon dioxide [periplasm]

50. CO2 Transporter via Diffusion, periplasmatic
   Carbon dioxide [periplasm] <-> Carbon dioxide [cytosol]

51. Co2+ diffusion extracellular to periplasm
   Co2+ [extracellular space] <-> Co2+ [periplasm]

52. Cobalt transport via ABC system, periplasmatic
   ATP [cytosol] + Co2+ [periplasm] + Water [cytosol] -> ADP [cytosol] + Co2+ [cytosol] + proton [cytosol] + hydrogenphosphate [cytosol]

53. Cu2+ diffusion extracellular to periplasm
   Cu2+ [extracellular space] <-> Cu2+ [periplasm]

54. Copper transport via ABC system, periplasmatic
   ATP [cytosol] + Cu2+ [periplasm] + Water [cytosol] -> ADP [cytosol] + Cu2+ [cytosol] + proton [cytosol] + hydrogenphosphate [cytosol]

55. Copper export via ATPase, periplasmatic
   ATP [cytosol] + Cu2+ [cytosol] + Water [cytosol] -> ADP [cytosol] + Cu2+ [periplasm] + proton [cytosol] + hydrogenphosphate [cytosol]

56. Cytidine diffusion extracellular to periplasm
   Cytidine [extracellular space] <-> Cytidine [periplasm]

57. Cytidine Transport in via Proton Symport, Reversible, periplasmatic
   Cytidine [periplasm] + proton [periplasm] <-> Cytidine [cytosol] + proton [cytosol]

58. 2-deoxyadenosine diffusion extracellular to periplasm
   2-deoxyadenosine [extracellular space] <-> 2-deoxyadenosine [periplasm]

59. deoxyadenosine transport in via proton symport reversible, periplasmatic
   2-deoxyadenosine [periplasm] + proton [periplasm] <-> 2-deoxyadenosine [cytosol] + proton [cytosol]

60. Deoxycytidine diffusion extracellular to periplasm
   Deoxycytidine [extracellular space] <-> Deoxycytidine [periplasm]

61. deoxycytidine transport in via proton symport reversible, periplasmatic
   Deoxycytidine [periplasm] + proton [periplasm] <-> Deoxycytidine [cytosol] + proton [cytosol]

62. laurate diffusion extracellular to periplasm
   laurate [extracellular space] <-> laurate [periplasm]

63. Fatty acid (dodecanoate) transport via facilitated irreversible diffusion, periplasmatic
   laurate [periplasm] <-> laurate [cytosol]

64. Gemcitabine diffusion extracellular to periplasm
   Gemcitabine [extracellular space] <-> Gemcitabine [periplasm]

65. Gemcitabine (2,2-difluorodeoxycytidine) Purine nucleoside ABC transporter, periplasmatic
   ATP [cytosol] + Gemcitabine [periplasm] + Water [cytosol] -> ADP [cytosol] + Gemcitabine [cytosol] + proton [cytosol] + hydrogenphosphate [cytosol]

66. 2,2-Difluorodeoxyuridine export, periplasmatic
   2,2-Difluorodeoxyuridine [cytosol] -> 2,2-Difluorodeoxyuridine [periplasm]

67. 2,2-Difluorodeoxyuridine diffusion extracellular to periplasm
   2,2-Difluorodeoxyuridine [extracellular space] <-> 2,2-Difluorodeoxyuridine [periplasm]

68. glycochenodeoxycholate diffusion extracellular to periplasm
   glycochenodeoxycholate [extracellular space] <-> glycochenodeoxycholate [periplasm]

69. Deoxyguanosine diffusion extracellular to periplasm
   Deoxyguanosine [extracellular space] <-> Deoxyguanosine [periplasm]

70. deoxyguanosine transport in via proton symport, periplasmatic
   Deoxyguanosine [periplasm] + proton [periplasm] -> Deoxyguanosine [cytosol] + proton [cytosol]

71. Deoxyinosine diffusion extracellular to periplasm
   Deoxyinosine [extracellular space] <-> Deoxyinosine [periplasm]

72. deoxyinosine transport in via proton symport, periplasmatic
   Deoxyinosine [periplasm] + proton [periplasm] -> Deoxyinosine [cytosol] + proton [cytosol]

73. Dopamine transport out via proton symport, periplasmatic
   Dopamine [cytosol] + proton [cytosol] -> Dopamine [periplasm] + proton [periplasm]

74. Dopamine diffusion extracellular to periplasm
   Dopamine [extracellular space] <-> Dopamine [periplasm]

75. Deoxyuridine diffusion extracellular to periplasm
   Deoxyuridine [extracellular space] <-> Deoxyuridine [periplasm]

76. deoxyuridine transport in via proton symport, periplasmatic
   Deoxyuridine [periplasm] + proton [periplasm] -> Deoxyuridine [cytosol] + proton [cytosol]

77. Fe2+ diffusion extracellular to periplasm
   Fe2+ [extracellular space] <-> Fe2+ [periplasm]

78. iron (II) transport via ABC system, periplasmatic
   ATP [cytosol] + Fe2+ [periplasm] + Water [cytosol] -> ADP [cytosol] + Fe2+ [cytosol] + proton [cytosol] + hydrogenphosphate [cytosol]

79. Fe3+ diffusion extracellular to periplasm
   Fe3+ [extracellular space] <-> Fe3+ [periplasm]

80. iron (III) transport via ABC system, periplasmatic, EC 3.6.3.30
   ATP [cytosol] + Fe3+ [periplasm] + Water [cytosol] -> ADP [cytosol] + Fe3+ [cytosol] + proton [cytosol] + hydrogenphosphate [cytosol]

81. Formate diffusion extracellular to periplasm
   Formate [extracellular space] <-> Formate [periplasm]

82. formate transport via diffusion, periplasmatic
   Formate [periplasm] <-> Formate [cytosol]

83. D-Fructose diffusion extracellular to periplasm
   D-Fructose [extracellular space] <-> D-Fructose [periplasm]

84. D-fructose transport in via proton symport reversible, periplasmatic
   D-Fructose [periplasm] + proton [periplasm] <-> D-Fructose [cytosol] + proton [cytosol]

85. L-fucose diffusion extracellular to periplasm
   L-fucose [extracellular space] <-> L-fucose [periplasm]

86. L-fucose transport via proton symport (2 per proton), periplasmatic
   2 L-fucose [periplasm] + proton [periplasm] <-> 2 L-fucose [cytosol] + proton [cytosol]

87. galacturonate transport in via proton symport, periplasmatic
   D-Galacturonate [cytosol] + proton [cytosol] <-> D-Galacturonate [periplasm] + proton [periplasm]

88. D-Galacturonate diffusion extracellular to periplasm
   D-Galacturonate [extracellular space] <-> D-Galacturonate [periplasm]

89. D-Galactose diffusion extracellular to periplasm
   D-Galactose [extracellular space] <-> D-Galactose [periplasm]

90. D-galactose transport via ABC system, periplasmatic, EC 3.6.3.17
   ATP [cytosol] + D-Galactose [periplasm] + Water [cytosol] -> ADP [cytosol] + D-Galactose [cytosol] + proton [cytosol] + hydrogenphosphate [cytosol]

91. Galactose Transport (Uniport), periplasmatic
   D-Galactose [periplasm] <-> D-Galactose [cytosol]

92. Glycocholate diffusion extracellular to periplasm
   glycocholate [extracellular space] <-> glycocholate [periplasm]

93. D-gluconate diffusion extracellular to periplasm
   D-gluconate [extracellular space] <-> D-gluconate [periplasm]

94. D-gluconate transport via proton symport, reversible, periplasmatic
   D-gluconate [periplasm] + proton [periplasm] <-> D-gluconate [cytosol] + proton [cytosol]

95. D-glucuronate diffusion extracellular to periplasm
   D-glucuronate [extracellular space] <-> D-glucuronate [periplasm]

96. glucuronate transport in via proton symport, periplasmatic
   D-glucuronate [periplasm] + proton [periplasm] <-> D-glucuronate [cytosol] + proton [cytosol]

97. D-glucose diffusion extracellular to periplasm
   D-glucose [extracellular space] <-> D-glucose [periplasm]

98. D-glucose transport via ABC system, periplasmatic, EC 3.6.3.17
   ATP [cytosol] + D-glucose [periplasm] + Water [cytosol] -> ADP [cytosol] + D-glucose [cytosol] + proton [cytosol] + hydrogenphosphate [cytosol]

99. L-glutamate diffusion extracellular to periplasm
   L-glutamate [extracellular space] <-> L-glutamate [periplasm]

100. L-glutamate transport via proton symport, reversible, periplasmatic
   L-glutamate [periplasm] + proton [periplasm] <-> L-glutamate [cytosol] + proton [cytosol]

101. Major Facilitator (Mfs) Tcdb:2.A.18.6.3, periplasmatic
   L-glutamate [periplasm] + Sodium [periplasm] -> L-glutamate [cytosol] + Sodium [cytosol]

102. glycolate diffusion extracellular to periplasm
   glycolate [extracellular space] <-> glycolate [periplasm]

103. glycolate transport via proton symport, reversible, periplasmatic
   glycolate [periplasm] + proton [periplasm] <-> glycolate [cytosol] + proton [cytosol]

104. Glycerol diffusion extracellular to periplasm
   Glycerol [extracellular space] <-> Glycerol [periplasm]

105. Glycerol Transport via Channel, periplasmatic
   Glycerol [cytosol] <-> Glycerol [periplasm]

106. Glycine diffusion extracellular to periplasm
   Glycine [extracellular space] <-> Glycine [periplasm]

107. Guanosine diffusion extracellular to periplasm
   Guanosine [extracellular space] <-> Guanosine [periplasm]

108. Guanosine Transport in via Proton Symport Reversible, periplasmatic
   Guanosine [periplasm] + proton [periplasm] <-> Guanosine [cytosol] + proton [cytosol]

109. Guanine diffusion extracellular to periplasm
   Guanine [extracellular space] <-> Guanine [periplasm]

110. guanine transport in via proton symport, periplasmatic
   Guanine [periplasm] + proton [periplasm] -> Guanine [cytosol] + proton [cytosol]

111. Water diffusion extracellular to periplasm
   Water [extracellular space] <-> Water [periplasm]

112. H2O Transport via Diffusion, periplasmatic
   Water [periplasm] <-> Water [cytosol]

113. Mercury (Hg+2) ABC transporter, periplasmatic
   ATP [cytosol] + Water [cytosol] + Hg2+ [cytosol] -> ADP [cytosol] + proton [cytosol] + Hg2+ [periplasm] + hydrogenphosphate [cytosol]

114. Hg2+ diffusion extracellular to periplasm
   Hg2+ [extracellular space] <-> Hg2+ [periplasm]

115. Hypoxanthine diffusion extracellular to periplasm
   Hypoxanthine [extracellular space] <-> Hypoxanthine [periplasm]

116. Hypoxanthine transport irreversible, periplasmatic
   Hypoxanthine [periplasm] -> Hypoxanthine [cytosol]

117. proton diffusion extracellular to periplasm
   proton [extracellular space] <-> proton [periplasm]

118. Indole diffusion extracellular to periplasm
   Indole [extracellular space] <-> Indole [periplasm]

119. Indole transport via proton symport, reversible, periplasmatic
   proton [periplasm] + Indole [periplasm] <-> proton [cytosol] + Indole [cytosol]

120. Inosine diffusion extracellular to periplasm
   Inosine [extracellular space] <-> Inosine [periplasm]

121. Inosine Transport in via Proton Symport, Reversible, periplasmatic
   proton [periplasm] + Inosine [periplasm] <-> proton [cytosol] + Inosine [cytosol]

122. Lactulose diffusion extracellular to periplasm
   Lactulose [extracellular space] <-> Lactulose [periplasm]

123. Lactulose transport via proton symport, periplasmatic
   proton [periplasm] + Lactulose [periplasm] <-> proton [cytosol] + Lactulose [cytosol]

124. D-lactate diffusion extracellular to periplasm
   D-lactate [extracellular space] <-> D-lactate [periplasm]

125. D-Lactate Transport via Proton Symport, periplasmatic
   proton [periplasm] + D-lactate [periplasm] <-> proton [cytosol] + D-lactate [cytosol]

126. Lactose diffusion extracellular to periplasm
   Lactose [extracellular space] <-> Lactose [periplasm]

127. lactose transport via ABC system (import), periplasmatic
   ATP [cytosol] + Water [cytosol] + Lactose [periplasm] -> ADP [cytosol] + proton [cytosol] + Lactose [cytosol] + hydrogenphosphate [cytosol]

128. Maltose diffusion extracellular to periplasm
   Maltose [extracellular space] <-> Maltose [periplasm]

129. maltose transport via ABC system, periplasmatic, EC 3.6.3.19
   ATP [cytosol] + Water [cytosol] + Maltose [periplasm] -> ADP [cytosol] + proton [cytosol] + Maltose [cytosol] + hydrogenphosphate [cytosol]

130. mannotriose (beta-1,4) diffusion extracellular to periplasm
   mannotriose (beta-1,4) [extracellular space] <-> mannotriose (beta-1,4) [periplasm]

131. mannotriose transport via ABC transporter, periplasmatic
   ATP [cytosol] + Water [cytosol] + mannotriose (beta-1,4) [periplasm] -> ADP [cytosol] + proton [cytosol] + mannotriose (beta-1,4) [cytosol] + hydrogenphosphate [cytosol]

132. D-Mannose diffusion extracellular to periplasm
   D-Mannose [extracellular space] <-> D-Mannose [periplasm]

133. mannose transport via ABC transporter, periplasmatic
   ATP [cytosol] + Water [cytosol] + D-Mannose [periplasm] -> ADP [cytosol] + proton [cytosol] + D-Mannose [cytosol] + hydrogenphosphate [cytosol]

134. Melibiose diffusion extracellular to periplasm
   Melibiose [extracellular space] <-> Melibiose [periplasm]

135. melibiose transport via ABC system (import), periplasmatic
   ATP [cytosol] + Water [cytosol] + Melibiose [periplasm] -> ADP [cytosol] + proton [cytosol] + Melibiose [cytosol] + hydrogenphosphate [cytosol]

136. L-methionine diffusion extracellular to periplasm
   L-methionine [extracellular space] <-> L-methionine [periplasm]

137. L-methionine transport via ABC system, periplasmatic
   ATP [cytosol] + Water [cytosol] + L-methionine [periplasm] -> ADP [cytosol] + proton [cytosol] + L-methionine [cytosol] + hydrogenphosphate [cytosol]

138. L-methionine reversible transport via proton symport, periplasmatic
   proton [periplasm] + L-methionine [periplasm] <-> proton [cytosol] + L-methionine [cytosol]

139. magnesium diffusion extracellular to periplasm
   magnesium [extracellular space] <-> magnesium [periplasm]

140. magnesium transport via ABC system, periplasmatic
   ATP [cytosol] + Water [cytosol] + magnesium [periplasm] -> ADP [cytosol] + proton [cytosol] + magnesium [cytosol] + hydrogenphosphate [cytosol]

141. magnesium transport in/out via permease (no H+), periplasmatic
   magnesium [cytosol] <-> magnesium [periplasm]

142. Menaquinone Secretion/ Uptake (Menaquinone 8), periplasmatic
   Menaquinone 8 [cytosol] <-> Menaquinone 8 [periplasm]

143. Menaquinone 8 diffusion extracellular to periplasm
   Menaquinone 8 [extracellular space] <-> Menaquinone 8 [periplasm]

144. Mn2+ diffusion extracellular to periplasm
   Mn2+ [extracellular space] <-> Mn2+ [periplasm]

145. manganese transport in via proton symport, periplasmatic
   proton [periplasm] + Mn2+ [periplasm] -> proton [cytosol] + Mn2+ [cytosol]

146. Sodium diffusion extracellular to periplasm
   Sodium [extracellular space] <-> Sodium [periplasm]

147. Sodium Proton Antiporter (H:Na Is 1:1), periplasmatic
   proton [periplasm] + Sodium [cytosol] <-> proton [cytosol] + Sodium [periplasm]

148. Nicotinamide transport by proton symport reversible, periplasmatic
   proton [cytosol] + Nicotinamide [cytosol] <-> proton [periplasm] + Nicotinamide [periplasm]

149. Nicotinamide diffusion extracellular to periplasm
   Nicotinamide [extracellular space] <-> Nicotinamide [periplasm]

150. Transport of Ammonium ion, periplasmatic
   Ammonium [periplasm] <-> Ammonium [cytosol]

151. Ammonium diffusion extracellular to periplasm
   Ammonium [extracellular space] <-> Ammonium [periplasm]

152. Nitrite diffusion extracellular to periplasm
   Nitrite [extracellular space] <-> Nitrite [periplasm]

153. O2 diffusion extracellular to periplasm
   O2 [extracellular space] <-> O2 [periplasm]

154. O2 Transport (Diffusion), periplasmatic
   O2 [periplasm] <-> O2 [cytosol]

155. octadecanoate (n-C18:0) diffusion extracellular to periplasm
   octadecanoate (n-C18:0) [extracellular space] <-> octadecanoate (n-C18:0) [periplasm]

156. Fatty Acid Transport via Diffusion, periplasmatic
   octadecanoate (n-C18:0) [periplasm] <-> octadecanoate (n-C18:0) [cytosol]

157. Lead diffusion extracellular to periplasm
   Lead [extracellular space] <-> Lead [periplasm]

158. Lead (Pb+2) ABC transporter, periplasmatic
   ATP [cytosol] + Water [cytosol] + Lead [cytosol] -> ADP [cytosol] + proton [cytosol] + Lead [periplasm] + hydrogenphosphate [cytosol]

159. Protoheme diffusion extracellular to periplasm
   Protoheme [extracellular space] <-> Protoheme [periplasm]

160. Heme transport via ABC system, periplasmatic
   ATP [cytosol] + Water [cytosol] + Protoheme [periplasm] -> ADP [cytosol] + proton [cytosol] + Protoheme [cytosol] + hydrogenphosphate [cytosol]

161. L-phenylalanine diffusion extracellular to periplasm
   L-phenylalanine [extracellular space] <-> L-phenylalanine [periplasm]

162. phosphate transport via ABC system, periplasmatic
   ATP [cytosol] + Water [cytosol] + hydrogenphosphate [periplasm] -> ADP [cytosol] + proton [cytosol] + 2 hydrogenphosphate [cytosol]

163. Transport of Orthophosphate, periplasmatic
   proton [periplasm] + hydrogenphosphate [periplasm] <-> proton [cytosol] + hydrogenphosphate [cytosol]

164. hydrogenphosphate diffusion extracellular to periplasm
   hydrogenphosphate [extracellular space] <-> hydrogenphosphate [periplasm]

165. Diphosphate export via proton symport, periplasmatic
   proton [cytosol] + Diphosphate [cytosol] -> proton [periplasm] + Diphosphate [periplasm]

166. Diphosphate diffusion extracellular to periplasm
   Diphosphate [extracellular space] <-> Diphosphate [periplasm]

167. Pyridoxamine diffusion extracellular to periplasm
   Pyridoxamine [extracellular space] <-> Pyridoxamine [periplasm]

168. Pyridoxamine transport via ECF transporter, periplasmatic
   ATP [cytosol] + Water [cytosol] + Pyridoxamine [periplasm] -> ADP [cytosol] + proton [cytosol] + hydrogenphosphate [cytosol] + Pyridoxamine [cytosol]

169. Pyridoxine diffusion extracellular to periplasm
   Pyridoxine [extracellular space] <-> Pyridoxine [periplasm]

170. Pyridoxine transport via ECF transporter, periplasmatic
   ATP [cytosol] + Water [cytosol] + Pyridoxine [periplasm] -> ADP [cytosol] + proton [cytosol] + hydrogenphosphate [cytosol] + Pyridoxine [cytosol]

171. Pyridoxal diffusion extracellular to periplasm
   Pyridoxal [extracellular space] <-> Pyridoxal [periplasm]

172. Pyridoxal transport via ECF transporter, periplasmatic
   ATP [cytosol] + Water [cytosol] + Pyridoxal [periplasm] -> ADP [cytosol] + proton [cytosol] + hydrogenphosphate [cytosol] + Pyridoxal [cytosol]

173. Ubiquinone-8 uptake via ABC transporter, periplasmatic
   ATP [cytosol] + Water [cytosol] + Ubiquinone-8 [periplasm] -> ADP [cytosol] + proton [cytosol] + hydrogenphosphate [cytosol] + Ubiquinone-8 [cytosol]

174. Ubiquinone-8 diffusion extracellular to periplasm
   Ubiquinone-8 [extracellular space] <-> Ubiquinone-8 [periplasm]

175. beta-glucuronidase reaction product export R406, periplasmatic
   R406 [cytosol] -> R406 [periplasm]

176. R406 diffusion extracellular to periplasm
   R406 [extracellular space] <-> R406 [periplasm]

177. R788 (Fostamatinib) diffusion extracellular to periplasm
   R788 (Fostamatinib) [extracellular space] <-> R788 (Fostamatinib) [periplasm]

178. R788 (Fostamatinib) transport in via proton symport, periplasmatic
   proton [periplasm] + R788 (Fostamatinib) [periplasm] -> proton [cytosol] + R788 (Fostamatinib) [cytosol]

179. Raffinose diffusion extracellular to periplasm
   Raffinose [extracellular space] <-> Raffinose [periplasm]

180. raffinose transport via ABC system (import), periplasmatic
   ATP [cytosol] + Water [cytosol] + Raffinose [periplasm] -> ADP [cytosol] + proton [cytosol] + hydrogenphosphate [cytosol] + Raffinose [cytosol]

181. L-Rhamnose diffusion extracellular to periplasm
   L-Rhamnose [extracellular space] <-> L-Rhamnose [periplasm]

182. L-rhamnose transport via proton symport, periplasmatic
   proton [periplasm] + L-Rhamnose [periplasm] <-> proton [cytosol] + L-Rhamnose [cytosol]

183. Salicin diffusion extracellular to periplasm
   Salicin [extracellular space] <-> Salicin [periplasm]

184. salicin transport via PEP:Pyr PTS, periplasmatic
   Phosphoenolpyruvate [cytosol] + Salicin [periplasm] -> Pyruvate [cytosol] + Salicin 6-phosphate [cytosol]

185. Siroheme diffusion extracellular to periplasm
   Siroheme [extracellular space] <-> Siroheme [periplasm]

186. Siroheme transport via ABC system, periplasmatic
   ATP [cytosol] + Water [cytosol] + Siroheme [periplasm] -> ADP [cytosol] + proton [cytosol] + hydrogenphosphate [cytosol] + Siroheme [cytosol]

187. sulfate diffusion extracellular to periplasm
   sulfate [extracellular space] <-> sulfate [periplasm]

188. sulfate transport in via proton symport, periplasmatic
   proton [periplasm] + sulfate [periplasm] <-> proton [cytosol] + sulfate [cytosol]

189. sulfate transport via ABC system, periplasmatic, EC 3.6.3.25
   ATP [cytosol] + Water [cytosol] + sulfate [periplasm] -> ADP [cytosol] + proton [cytosol] + hydrogenphosphate [cytosol] + sulfate [cytosol]

190. Spermidine diffusion extracellular to periplasm
   Spermidine [extracellular space] <-> Spermidine [periplasm]

191. spermidine transport via ABC system, periplasmatic, EC 3.6.3.31
   ATP [cytosol] + Water [cytosol] + Spermidine [periplasm] -> ADP [cytosol] + proton [cytosol] + hydrogenphosphate [cytosol] + Spermidine [cytosol]

192. Dopamine transport out via proton symport, periplasmatic
   proton [cytosol] + Serotonin [cytosol] -> proton [periplasm] + Serotonin [periplasm]

193. serotonin(1+) diffusion extracellular to periplasm
   Serotonin [extracellular space] <-> Serotonin [periplasm]

194. Sorivudine diffusion extracellular to periplasm
   Sorivudine [extracellular space] <-> Sorivudine [periplasm]

195. Sorivudine transport in via proton symport, periplasmatic
   proton [periplasm] + Sorivudine [periplasm] -> proton [cytosol] + Sorivudine [cytosol]

196. starch, structure 1 (1,6-{7[1,4-Glc], 4[1,4-Glc]}) diffusion extracellular to periplasm
   starch, structure 1 (1,6-{7[1,4-Glc], 4[1,4-Glc]}) [extracellular space] <-> starch, structure 1 (1,6-{7[1,4-Glc], 4[1,4-Glc]}) [periplasm]

197. starch, structure 2 (1,6-{2[1,4-Glc], [1,4-Glc]}) diffusion extracellular to periplasm
   starch, structure 2 (1,6-{2[1,4-Glc], [1,4-Glc]}) [extracellular space] <-> starch, structure 2 (1,6-{2[1,4-Glc], [1,4-Glc]}) [periplasm]

198. Stachyose diffusion extracellular to periplasm
   Stachyose [extracellular space] <-> Stachyose [periplasm]

199. stachyose transport via ABC system (import), periplasmatic
   ATP [cytosol] + Water [cytosol] + Stachyose [periplasm] -> ADP [cytosol] + proton [cytosol] + hydrogenphosphate [cytosol] + Stachyose [cytosol]

200. Succinate diffusion extracellular to periplasm
   Succinate [extracellular space] <-> Succinate [periplasm]

201. succinate transport via proton symport, periplasmatic
   proton [periplasm] + Succinate [periplasm] <-> proton [cytosol] + Succinate [cytosol]

202. Sucrose diffusion extracellular to periplasm
   Sucrose [extracellular space] <-> Sucrose [periplasm]

203. sucrose transport in via proton symport, periplasmatic
   proton [periplasm] + Sucrose [periplasm] -> proton [cytosol] + Sucrose [cytosol]

204. Taurine diffusion extracellular to periplasm
   Taurine [extracellular space] <-> Taurine [periplasm]

205. Taurocholate diffusion extracellular to periplasm
   taurocholate [extracellular space] <-> taurocholate [periplasm]

206. taurochenodeoxycholate diffusion extracellular to periplasm
   taurochenodeoxycholate [extracellular space] <-> taurochenodeoxycholate [periplasm]

207. Thiamin diffusion extracellular to periplasm
   Thiamin [extracellular space] <-> Thiamin [periplasm]

208. Thiamine Transport in via Proton Antiport, periplasmatic
   proton [cytosol] + Thiamin [periplasm] <-> proton [periplasm] + Thiamin [cytosol]

209. Thymidine diffusion extracellular to periplasm
   Thymidine [extracellular space] <-> Thymidine [periplasm]

210. Thymidine Transport in via Proton Symport Reversible, periplasmatic
   proton [periplasm] + Thymidine [periplasm] <-> proton [cytosol] + Thymidine [cytosol]

211. Trehalose diffusion extracellular to periplasm
   Trehalose [extracellular space] <-> Trehalose [periplasm]

212. trehalose  transport via ABC system, periplasmatic
   ATP [cytosol] + Water [cytosol] + Trehalose [periplasm] -> ADP [cytosol] + proton [cytosol] + hydrogenphosphate [cytosol] + Trehalose [cytosol]

213. L-tryptophan diffusion extracellular to periplasm
   L-tryptophan [extracellular space] <-> L-tryptophan [periplasm]

214. L-tryptophan reversible transport via proton symport, periplasmatic
   proton [periplasm] + L-tryptophan [periplasm] <-> proton [cytosol] + L-tryptophan [cytosol]

215. Tryptamine transport out via proton symport, periplasmatic
   proton [cytosol] + Tryptamine [cytosol] -> proton [periplasm] + Tryptamine [periplasm]

216. Tryptamine diffusion extracellular to periplasm
   Tryptamine [extracellular space] <-> Tryptamine [periplasm]

217. thiosulfate(2-) diffusion extracellular to periplasm
   thiosulfate(2-) [extracellular space] <-> thiosulfate(2-) [periplasm]

218. thiosulfate transport via ABC system, periplasmatic, EC 3.6.3.25
   ATP [cytosol] + Water [cytosol] + thiosulfate(2-) [periplasm] -> ADP [cytosol] + proton [cytosol] + hydrogenphosphate [cytosol] + thiosulfate(2-) [cytosol]

219. tetradecanoate (n-C14:0) diffusion extracellular to periplasm
   tetradecanoate (n-C14:0) [extracellular space] <-> tetradecanoate (n-C14:0) [periplasm]

220. Tetradecanoate (Transport), periplasmatic
   tetradecanoate (n-C14:0) [periplasm] <-> tetradecanoate (n-C14:0) [cytosol]

221. uracil diffusion extracellular to periplasm
   uracil [extracellular space] <-> uracil [periplasm]

222. uracil transport in via proton symport, periplasmatic
   proton [periplasm] + uracil [periplasm] -> proton [cytosol] + uracil [cytosol]

223. Uridine diffusion extracellular to periplasm
   Uridine [extracellular space] <-> Uridine [periplasm]

224. Uridine Transport in via Proton Symport Reversible, periplasmatic
   proton [periplasm] + Uridine [periplasm] <-> proton [cytosol] + Uridine [cytosol]

225. Xyluglucan, PMID:16663672, Fry SC 1989. 600 glc_D, 360 xyl_D, 108 gal, 60 fuc_L, 6 arab_L diffusion extracellular to periplasm
   Xyloglucan [extracellular space] <-> Xyloglucan [periplasm]

226. aldehydo-D-xylose diffusion extracellular to periplasm
   aldehydo-D-xylose [extracellular space] <-> aldehydo-D-xylose [periplasm]

227. D-xylose transport via ABC system, periplasmatic
   ATP [cytosol] + Water [cytosol] + aldehydo-D-xylose [periplasm] -> ADP [cytosol] + proton [cytosol] + hydrogenphosphate [cytosol] + aldehydo-D-xylose [cytosol]

228. D-Xylose Reversible Transport, periplasmatic
   aldehydo-D-xylose [periplasm] <-> aldehydo-D-xylose [cytosol]

Subsystem: Transport, periplasmatic